Xanthomonas medicagonis DAR 35659
=================================

Carbohydrate-active enzymes of this genome, by CAZy family (locus or protein name [GenBank protein]).
Taxonomy ID: 3160841
Lineage: cellular organisms; Bacteria; Pseudomonadati; Pseudomonadota; Gammaproteobacteria; Lysobacterales; Lysobacteraceae; Xanthomonas
Glycoside Hydrolases (GH) in 87 proteins; GlycosylTransferases (GT) in 42 proteins; Polysaccharide Lyases (PL) in 4 proteins; Carbohydrate Esterases (CE) in 7 proteins; Carbohydrate-Binding Modules (CBM) in 13 proteins

GH2
  AB3X07_04315 (GalA) [XEB10402.1]
  AB3X07_06940 [XEB10889.1]
GH3
  AB3X07_08370 [XEB11156.1]
  AB3X07_06935 [XEB10888.1]
  AB3X07_02910 [XEB10139.1]
  AB3X07_22700 [XEB11936.1]
  AB3X07_15825 (NagZ) [XEB08291.1]
  AB3X07_12350 [XEB11828.1]
  AB3X07_13960 [XEB07948.1]
GH5
  AB3X07_20800 [XEB09212.1]
  AB3X07_01075 [XEB09804.1]
  AB3X07_02220 [XEB11726.1]
  AB3X07_01070 [XEB09803.1]
  AB3X07_01080 [XEB09805.1]
GH5+CBM2
  AB3X07_20055 [XEB09075.1]
GH8
  AB3X07_18990 (BcsZ) [XEB08872.1]
GH9
  AB3X07_13700 [XEB07902.1]
GH12
  AB3X07_04585 [XEB10451.1]
GH13
  AB3X07_14375 [XEB08023.1]
  AB3X07_14350 [XEB08018.1]
  AB3X07_04675 [XEB10468.1]
  AB3X07_03830 (TreY) [XEB11738.1]
  AB3X07_18690 [XEB11894.1]
  AB3X07_03375 (TreS) [XEB10231.1]
GH15
  AB3X07_06260 [XEB10765.1]
  AB3X07_22010 [XEB09438.1]
GH18
  AB3X07_06950 [XEB10891.1]
  AB3X07_07170 [XEB11772.1]
GH19
  AB3X07_20150 [XEB09091.1]
GH20
  AB3X07_06945 [XEB10890.1]
GH23
  AB3X07_04385 [XEB10414.1]
  AB3X07_14570 [XEB08057.1]
  AB3X07_20090 [XEB09082.1]
  AB3X07_02985 [XEB10153.1]
GH23+CBM50
  AB3X07_15080 [XEB08150.1]
  AB3X07_17355 [XEB08575.1]
GH29
  AB3X07_06955 [XEB10892.1]
  AB3X07_15945 [XEB08314.1]
GH30
  AB3X07_20195 [XEB09100.1]
  AB3X07_08360 [XEB11154.1]
GH31
  AB3X07_12415 [XEB07671.1]
GH33
  AB3X07_06790 [XEB10860.1]
GH35
  AB3X07_06920 [XEB10885.1]
  AB3X07_12420 [XEB07672.1]
GH36
  AB3X07_18655 [XEB08810.1]
GH37
  AB3X07_20080 (TreA) [XEB09080.1]
GH39
  AB3X07_15270 [XEB08187.1]
GH42
  AB3X07_20190 [XEB09099.1]
GH43
  AB3X07_13790 [XEB07919.1]
  AB3X07_22580 [XEB09543.1]
  AB3X07_13620 [XEB07888.1]
  AB3X07_01235 [XEB09834.1]
GH43+CBM91
  AB3X07_22705 [XEB09565.1]
GH51
  AB3X07_16035 [XEB08332.1]
GH67
  AB3X07_22720 [XEB09568.1]
GH73
  AB3X07_11545 (FlgJ) [XEB07511.1]
GH74
  AB3X07_12430 [XEB11830.1]
GH77
  AB3X07_03835 [XEB10315.1]
GH89
  AB3X07_04320 [XEB10403.1]
GH92
  AB3X07_03550 [XEB10263.1]
  AB3X07_03365 [XEB10229.1]
  AB3X07_03560 [XEB10265.1]
  AB3X07_06925 [XEB10886.1]
GH94
  AB3X07_22440 [XEB09516.1]
GH95
  AB3X07_12410 [XEB07670.1]
GH97
  AB3X07_14365 [XEB08021.1]
  AB3X07_16105 [XEB08346.1]
GH103
  AB3X07_01000 [XEB09794.1]
  AB3X07_04110 (MltB) [XEB10365.1]
GH108
  AB3X07_15690 [XEB08265.1]
GH115
  AB3X07_21975 [XEB09431.1]
GH121
  AB3X07_13795 (fragment) [XEB11847.1]
GH125
  AB3X07_06930 [XEB10887.1]
GH127
  AB3X07_07950 [XEB11076.1]
GH144
  AB3X07_13265 [XEB07822.1]
GH146
  AB3X07_16110 [XEB08347.1]
  AB3X07_13775 [XEB07916.1]
GH186
  AB3X07_22835 [XEB09591.1]
GHnc
  AB3X07_14395 [XEB08026.1]
  AB3X07_17000 (MltG) [XEB08510.1]
  AB3X07_04115 [XEB10366.1]
GHnc+GH13
  AB3X07_03370 [XEB10230.1]
GT2
  AB3X07_19020 [XEB08878.1]
  AB3X07_11215 [XEB11677.1]
  AB3X07_03870 (MdoH) [XEB10321.1]
  AB3X07_16560 [XEB08432.1]
  AB3X07_17060 [XEB08522.1]
  AB3X07_19930 [XEB09051.1]
  AB3X07_06115 [XEB10741.1]
  AB3X07_22055 [XEB09447.1]
  AB3X07_22320 [XEB09492.1]
  AB3X07_19000 (BcsA) [XEB08874.1]
  AB3X07_03305 [XEB10217.1]
  AB3X07_07125 [XEB10923.1]
GT2+GT2+GT4
  AB3X07_11655 [XEB11820.1]
GT2+GTnc
  AB3X07_06665 [XEB10837.1]
GT4
  AB3X07_04785 [XEB10488.1]
  AB3X07_17475 [XEB08590.1]
  AB3X07_06105 [XEB10739.1]
  AB3X07_11180 [XEB11670.1]
  AB3X07_14255 [XEB08004.1]
GT5
  AB3X07_03850 (GlgA) [XEB10317.1]
GT19
  AB3X07_08500 (LpxB) [XEB11181.1]
GT20
  AB3X07_06255 (OtsA) [XEB10764.1]
GT26
  AB3X07_14230 [XEB08000.1]
GT28
  AB3X07_06870 [XEB10875.1]
  AB3X07_18760 (MurG) [XEB08830.1]
GT30
  AB3X07_04800 (WaaA) [XEB10491.1]
GT41
  AB3X07_18030 [XEB08692.1]
GT51
  AB3X07_05375 [XEB10600.1]
  AB3X07_06670 (MrcB) [XEB10838.1]
  AB3X07_16825 (PbpC) [XEB08480.1]
  AB3X07_07120 (MtgA) [XEB10922.1]
GT70
  AB3X07_14240 (fragment) [XEB11853.1]
GT94
  AB3X07_14250 [XEB08003.1]
GT119
  AB3X07_18765 (FtsW) [XEB08831.1]
  AB3X07_04080 (RodA) [XEB10359.1]
GT121
  AB3X07_03300 [XEB10216.1]
GTnc
  AB3X07_03295 [XEB10215.1]
  AB3X07_18965 [XEB08867.1]
  AB3X07_11175 [XEB11669.1]
  AB3X07_19050 [XEB08884.1]
PL1
  AB3X07_19185 [XEB11900.1]
  AB3X07_07415 [XEB10974.1]
PL6
  AB3X07_16595 [XEB08438.1]
PL17
  AB3X07_16600 [XEB11876.1]
CE4
  AB3X07_05760 (PuuE) [XEB10673.1]
CE8
  AB3X07_13580 [XEB07880.1]
CE9
  AB3X07_04350 (NagA) [XEB10407.1]
CE11
  AB3X07_18730 (LpxC) [XEB08824.1]
CE12
  AB3X07_00575 [XEB09715.1]
CE20
  AB3X07_22715 [XEB09567.1]
  AB3X07_12425 [XEB07673.1]
CBM32
  AB3X07_13245 [XEB07819.1]
  AB3X07_22550 [XEB09538.1]
CBM48+GH13
  AB3X07_03840 (TreZ) [XEB11739.1]
  AB3X07_03820 (GlgX) [XEB10313.1]
  AB3X07_03380 (GlgB) [XEB10232.1]
  AB3X07_03845 [XEB10316.1]
CBM50
  AB3X07_03065 [XEB10169.1]
  AB3X07_03270 [XEB10210.1]
  AB3X07_12645 [XEB07712.1]